Organism: Pseudovirgaria hyperparasitica. Proteins placed by automatic annotation (unreviewed entries).

Other members. Genes: EJ05DRAFT_301767 (A0A6A6WBX7)

Pathway: protein lipoylation via exogenous pathway (protein modification) in Pseudovirgaria hyperparasitica.
